Lysine biosynthesis in Sodaliphilus pleomorphus Oil-RF-744-WCA-WT-10

Genome GCF_009676955.1 (Bacteroidota); 10 of 12 orthologous groups present.

- MetL1, Aspartate kinase (COG0527; EC 2.7.2.4): GF423_RS03175 (WP_154327016.1, 293 aa)
- Asd, Aspartate-semialdehyde dehydrogenase (COG0136; EC 1.2.1.11): GF423_RS11570 (WP_154328508.1, 337 aa)
- DapA, 4-hydroxy-tetrahydrodipicolinate synthase (COG0329; EC 4.3.3.7): GF423_RS07895 (WP_154327830.1, 293 aa)
- DapB, 4-hydroxy-tetrahydrodipicolinate reductase (COG0289; EC 1.17.1.8): GF423_RS07890 (WP_154327829.1, 233 aa)
- DapD, Tetrahydrodipicolinate N-succinyltransferase (COG2171; EC 2.3.1.117): GF423_RS07900 (WP_154327831.1, 257 aa)
- DapF, Diaminopimelate epimerase (COG0253; EC 5.1.1.7): GF423_RS07910 (WP_206113171.1, 281 aa)
- LysA, Diaminopimelate decarboxylase (COG0019; EC 4.1.1.20): GF423_RS02805 (WP_154328960.1, 384 aa), GF423_RS13555 (WP_154328857.1, 376 aa)
- ARO8, 2-aminoadipate aminotransferase (COG1167; EC 2.6.1.39): GF423_RS07905 (WP_154327832.1, 405 aa)
- LysX, LysW-2-aminoadipate ligase (COG0189; EC 6.3.2.43): GF423_RS04170 (WP_154327201.1, 289 aa)
- Saccharopine reductase, EC 1.5.1.10 (COG1748): GF423_RS07590 (WP_154327777.1, 402 aa)
Not found in this genome: AbgB (COG1473), Lys2b (COG3320)
